Menaquinone biosynthesis in Streptomyces griseus sub griseus NBRC 13350

Genome GCF_000010605.1 (Actinomycetota); 8 of 12 orthologous groups present.

- MenF, Isochorismate synthase (COG1169; EC 5.4.4.2): SGR_RS33625 (WP_012382168.1, 401 aa)
- MenH, 2-succinyl-6-hydroxy-2,4-cyclohexadiene-1-carboxylate synthase (COG0596; EC 4.2.99.20): SGR_RS01190 (WP_012377656.1, 290 aa), SGR_RS02090 (WP_012377799.1, 292 aa), SGR_RS02980 (WP_003964491.1, 385 aa), SGR_RS04850 (WP_012378233.1, 289 aa), SGR_RS04880 (WP_042495655.1, 269 aa), SGR_RS05360 (WP_012378303.1, 275 aa), SGR_RS05670 (WP_012378346.1, 528 aa), SGR_RS06135 (WP_003965293.1, 429 aa), SGR_RS06375 (WP_012378445.1, 227 aa), SGR_RS06565 (WP_012378467.1, 302 aa), SGR_RS07180 (WP_012378556.1, 520 aa), SGR_RS07410 (WP_042495855.1, 613 aa), SGR_RS11045 (WP_012379074.1, 290 aa), SGR_RS11595 (WP_042496185.1, 321 aa), SGR_RS12830 (WP_012379321.1, 314 aa), SGR_RS13755 (WP_003966915.1, 412 aa), SGR_RS15195 (WP_012379625.1, 288 aa), SGR_RS15605 (WP_012379694.1, 324 aa), SGR_RS16090 (WP_003967372.1, 249 aa), SGR_RS16485 (WP_012379815.1, 352 aa), SGR_RS18015 (WP_012380049.1, 590 aa), SGR_RS19660 (WP_012380270.1, 313 aa), SGR_RS19775 (WP_012380288.1, 284 aa), SGR_RS20705 (WP_052295628.1, 323 aa), SGR_RS21435 (WP_012380515.1, 317 aa), SGR_RS23155 (WP_236586291.1, 282 aa), SGR_RS23675 (WP_012380840.1, 231 aa), SGR_RS23995 (WP_012380894.1, 389 aa), SGR_RS25665 (WP_012381111.1, 278 aa), SGR_RS28780 (WP_003970077.1, 303 aa), SGR_RS31045 (WP_012381791.1, 267 aa), SGR_RS31310 (WP_012381826.1, 276 aa), SGR_RS31980 (WP_042498907.1, 302 aa), SGR_RS32620 (WP_012382007.1, 277 aa), SGR_RS32985 (WP_075025245.1, 558 aa), SGR_RS33375 (WP_012382120.1, 293 aa), SGR_RS34040 (WP_042497819.1, 507 aa), SGR_RS34250 (WP_012382272.1, 348 aa), SGR_RS34320 (WP_003971194.1, 237 aa), SGR_RS34640 (WP_042497861.1, 268 aa), SGR_RS34745 (WP_012382349.1, 313 aa), SGR_RS37565 (WP_148235529.1, 502 aa)
- MenE/FadK, O-succinylbenzoic acid-CoA ligase (COG0318; EC 6.2.1.26): SGR_RS01285 (WP_042498034.1, 4181 aa), SGR_RS01870 (WP_012377768.1, 522 aa), SGR_RS02755 (WP_042495473.1, 527 aa), SGR_RS06515 (WP_012378461.1, 535 aa), SGR_RS12795 (WP_012379316.1, 1761 aa), SGR_RS14905 (WP_012379581.1, 518 aa), SGR_RS15125 (WP_012379616.1, 523 aa), SGR_RS15290 (WP_012379639.1, 533 aa), SGR_RS16260 (WP_042496543.1, 948 aa), SGR_RS17250 (WP_012379930.1, 577 aa), SGR_RS17830 (WP_003967766.1, 550 aa), SGR_RS21075 (WP_012380456.1, 352 aa), SGR_RS21205 (WP_012380478.1, 599 aa), SGR_RS23430 (WP_012380806.1, 550 aa), SGR_RS25370 (WP_012381075.1, 511 aa), SGR_RS33960 (WP_003971121.1, 516 aa), SGR_RS34015 (WP_012382234.1, 499 aa), SGR_RS34120 (WP_012382252.1, 540 aa)
- FadM, 1,4-dihydroxy-2-naphthoyl-CoA hydrolase (COG0824; EC 3.1.2.28): SGR_RS02870 (WP_003964469.1, 155 aa), SGR_RS24170 (WP_003969105.1, 140 aa), SGR_RS33040 (WP_042497752.1, 138 aa), SGR_RS33230 (WP_003970965.1, 177 aa)
- MqnA, Chorismate dehydratase (COG1427; EC 4.2.1.151): SGR_RS14845 (WP_012379571.1, 292 aa)
- Add, 6-amino-6-deoxyfutalosine deaminase (COG1816; EC 3.5.4.40): SGR_RS09030 (WP_003965914.1, 344 aa), SGR_RS13020 (WP_012379345.1, 384 aa), SGR_RS14225 (WP_030702419.1, 337 aa), SGR_RS24915 (WP_003969261.1, 330 aa)
- MtnN, Futalosine hydrolase (COG0775; EC 3.2.2.26): SGR_RS04655 (WP_012378206.1, 215 aa), SGR_RS15705 (WP_012379705.1, 235 aa)
- MqnD, 1,4-dihydroxy-6-naphtoate synthase (COG2107; EC 4.1.-.-): SGR_RS15710 (WP_012379706.1, 292 aa)
Not found in this genome: MenD (COG1165), MenC (COG1441), MenB (COG0447), MenA (COG1575)
